One subsystem of EMBL GEMs Nostocales cyanobacterium HT 58 2, a genome-scale metabolic model of Nostocales cyanobacterium HT 58 2: 29 reactions and 17 genes.
The model file names no subsystems; reactions are grouped by the subsystem or pathway that their identifiers have in BiGG, VMH, KEGG or MetaCyc, so a group may be only a fragment of its pathway.

reaction | equation | compartment | EC | gene rule | PMID
D-alanine-D-alanine dipeptidase | D-Alanyl-D-alanine + H2O -> 2 D-Alanine | cytosol | 3.4.13.22 | WP_087544548.1 | -
Murein D,D-endopeptidase (murein5px4p) (periplasm) | H2O + Two disacharide linked murein units, pentapeptide crosslinked tetrapeptide (A2pm->D-ala) (middle of chain) -> Two linked disacharide pentapeptide and tetrapeptide murein units (uncrosslinked, middle of chain) | periplasm | - | WP_087540255.1 or WP_087543821.1 | -
Murein D,D-endopeptidase (murein4px4px4p) (periplasm) | H2O + Three disacharide linked murein units (tetrapeptide crosslinked tetrapeptide (A2pm->D-ala) & tetrapeptide corsslinked tetrapeptide (A2pm->D-ala)) (middle of chain) -> Three disacharide linked murein units (tetrapeptide crosslinked tetrapeptide (A2pm->D-ala), one uncrosslinked tetrapaptide) (middle of chain) | periplasm | - | WP_087540255.1 or WP_087543821.1 | -
Murein lytic transglycosylase (murein4px4p4p) (periplasm) | Three disacharide linked murein units (tetrapeptide crosslinked tetrapeptide (A2pm->D-ala), one uncrosslinked tetrapaptide) (middle of chain) -> N-Acetyl-D-glucosamine(anhydrous)N-Acetylmuramyl-tetrapeptide + Two disacharide linked murein units, tetrapeptide corsslinked tetrapeptide (A2pm->D-ala) (middle of chain) | periplasm | - | WP_087540479.1 or WP_087543732.1 | -
N-Acetyl-D-glucosamine(anhydrous)N-Acetylmuramyl-tetrapeptide amidase (periplasm) | N-Acetyl-D-glucosamine(anhydrous)N-Acetylmuramyl-tetrapeptide + H2O -> L-alanine-D-glutamate-meso-2,6-diaminoheptanedioate-D-alanine + N-Acetyl-D-glucosamine(anhydrous)N-Acetylmuramic acid | periplasm | - | WP_087539027.1 | -
GlcNAc-anhMurNAc transport in via proton symport (periplasm) | N-Acetyl-D-glucosamine(anhydrous)N-Acetylmuramic acid [periplasm] + H+ [periplasm] -> N-Acetyl-D-glucosamine(anhydrous)N-Acetylmuramic acid [cytosol] + H+ [cytosol] | several | - | WP_087543278.1 | -
N-Acetyl-D-glucosamine(anhydrous)N-Acetylmuramyl beta -1,4-N-acetylglucosaminidase | N-Acetyl-D-glucosamine(anhydrous)N-Acetylmuramic acid + H2O -> N-Acetyl-D-glucosamine + 1,6-anhydrous-N-Acetylmuramate | cytosol | - | WP_087543036.1 | -
N-acetylglucosamine kinase | N-Acetyl-D-glucosamine + ATP -> N-Acetyl-D-glucosamine 6-phosphate + ADP + H+ | cytosol | 2.7.1.59 | - | -
1,6-anhydrous-N-Acetylmuramate kinase | 1,6-anhydrous-N-Acetylmuramate + ATP + H2O -> N-acetylmuramate 6-phosphate + ADP + H+ | cytosol | - | WP_087541626.1 | -
GlcNAc-anhMurNAc tetrapeptide transport in via proton symport (periplasm) | N-Acetyl-D-glucosamine(anhydrous)N-Acetylmuramyl-tetrapeptide [periplasm] + H+ [periplasm] -> N-Acetyl-D-glucosamine(anhydrous)N-Acetylmuramyl-tetrapeptide [cytosol] + H+ [cytosol] | several | - | WP_087543278.1 | -
N-Acetyl-D-glucosamine(anhydrous)N-Acetylmuramyl-tetrapeptide amidase | N-Acetyl-D-glucosamine(anhydrous)N-Acetylmuramyl-tetrapeptide + H2O -> L-alanine-D-glutamate-meso-2,6-diaminoheptanedioate-D-alanine + N-Acetyl-D-glucosamine(anhydrous)N-Acetylmuramic acid | cytosol | - | WP_087539027.1 | -
Tetrapeptide L,D-carboxypeptidase | L-alanine-D-glutamate-meso-2,6-diaminoheptanedioate-D-alanine + H2O -> L-alanine-D-glutamate-meso-2,6-diaminoheptanedioate + D-Alanine | cytosol | - | WP_087538107.1 | -
UDP-N-acetylmuramate:L-alanyl-gamma-D-glutamyl-meso-diaminopimelate ligase | L-alanine-D-glutamate-meso-2,6-diaminoheptanedioate + ATP + UDP-N-acetylmuramate -> ADP + H+ + Phosphate + UDP-N-acetylmuramoyl-L-alanyl-D-gamma-glutamyl-meso-2,6-diaminopimelate | cytosol | - | - | -
N-Acetyl-D-glucosamine(anhydrous)N-Acetylmuramyl-tetrapeptide L,D-carboxypeptidase | N-Acetyl-D-glucosamine(anhydrous)N-Acetylmuramyl-tetrapeptide + H2O -> D-Alanine + N-Acetyl-D-glucosamine(anhydrous)N-Acetylmuramyl-tripeptide | cytosol | - | WP_087538107.1 | -
N-Acetyl-D-glucosamine(anhydrous)N-Acetylmuramyl-tripeptide amidase | N-Acetyl-D-glucosamine(anhydrous)N-Acetylmuramyl-tripeptide + H2O -> L-alanine-D-glutamate-meso-2,6-diaminoheptanedioate + N-Acetyl-D-glucosamine(anhydrous)N-Acetylmuramic acid | cytosol | - | WP_087539027.1 | -
N-Acetyl-D-glucosamine(anhydrous)N-Acetylmuramyl-tripeptide beta -1,4-N-acetylglucosaminidase | N-Acetyl-D-glucosamine(anhydrous)N-Acetylmuramyl-tripeptide + H2O -> N-Acetyl-D-glucosamine + 1,6-anhydrous-N-Acetylmuramyl-tripeptide | cytosol | - | WP_087543036.1 | -
Anhydrous-N-Acetylmuramyl-tripeptide amidase | 1,6-anhydrous-N-Acetylmuramyl-tripeptide + H2O -> L-alanine-D-glutamate-meso-2,6-diaminoheptanedioate + 1,6-anhydrous-N-Acetylmuramate | cytosol | - | WP_087539027.1 | -
N-Acetyl-D-glucosamine(anhydrous)N-Acetylmuramyl-tetrapeptide beta -1,4-N-acetylglucosaminidase | N-Acetyl-D-glucosamine(anhydrous)N-Acetylmuramyl-tetrapeptide + H2O -> N-Acetyl-D-glucosamine + 1,6-anhydrous-N-Acetylmuramyl-tetrapeptide | cytosol | - | WP_087543036.1 | -
Anhydrous-N-Acetylmuramyl-tetrapeptide amidase | 1,6-anhydrous-N-Acetylmuramyl-tetrapeptide + H2O -> L-alanine-D-glutamate-meso-2,6-diaminoheptanedioate-D-alanine + 1,6-anhydrous-N-Acetylmuramate | cytosol | - | WP_087539027.1 | -
Anhydrous-N-Acetylmuramyl-tetrapeptide L,D-carboxypeptidase | 1,6-anhydrous-N-Acetylmuramyl-tetrapeptide + H2O -> D-Alanine + 1,6-anhydrous-N-Acetylmuramyl-tripeptide | cytosol | - | WP_087538107.1 | -
Murein D,D-endopeptidase (murein4px4p) (periplasm) | H2O + Two disacharide linked murein units, tetrapeptide corsslinked tetrapeptide (A2pm->D-ala) (middle of chain) -> Two linked disacharide tetrapeptide murein units (uncrosslinked, middle of chain) | periplasm | - | WP_087540255.1 or WP_087543821.1 | -
Murein lytic transglycosylase (murein4p4p) (periplasm) | Two linked disacharide tetrapeptide murein units (uncrosslinked, middle of chain) -> 2 N-Acetyl-D-glucosamine(anhydrous)N-Acetylmuramyl-tetrapeptide | periplasm | - | WP_087540479.1 or WP_087543732.1 | -
Murein L,D-endopeptidase (murein3px3p) (periplasm) | H2O + Two disacharide linked murein units, tripeptide crosslinked tripeptide (A2pm->A2pm) (middle of chain) -> Two linked disacharide tripeptide murein units (uncrosslinked, middle of chain) | periplasm | - | WP_087537786.1 or WP_087541227.1 or WP_087541604.1 or WP_087541605.1 or WP_087542253.1 or WP_087542290.1 or WP_087544442.1 | -
Murein lytic transglycosylase (murein3p3p) (periplasm) | Two linked disacharide tripeptide murein units (uncrosslinked, middle of chain) -> 2 N-Acetyl-D-glucosamine(anhydrous)N-Acetylmuramyl-tripeptide | periplasm | - | WP_087540479.1 or WP_087543732.1 | -
N-Acetyl-D-glucosamine(anhydrous)N-Acetylmuramyl-tripeptide amidase (periplasm) | N-Acetyl-D-glucosamine(anhydrous)N-Acetylmuramyl-tripeptide + H2O -> L-alanine-D-glutamate-meso-2,6-diaminoheptanedioate + N-Acetyl-D-glucosamine(anhydrous)N-Acetylmuramic acid | periplasm | - | WP_087539027.1 | -
Tripeptide (LalaDgluMdap) transport via ABC system (periplasm) | ATP [cytosol] + H2O [cytosol] + L-alanine-D-glutamate-meso-2,6-diaminoheptanedioate [periplasm] -> L-alanine-D-glutamate-meso-2,6-diaminoheptanedioate [cytosol] + ADP [cytosol] + H+ [cytosol] + Phosphate [cytosol] | several | - | - | -
GlcNAc-anhMurNAc tripeptide transport in via proton symport (periplasm) | N-Acetyl-D-glucosamine(anhydrous)N-Acetylmuramyl-tripeptide [periplasm] + H+ [periplasm] -> N-Acetyl-D-glucosamine(anhydrous)N-Acetylmuramyl-tripeptide [cytosol] + H+ [cytosol] | several | - | WP_087543278.1 | -
Murein L,D-endopeptidase (murein5px3p) (periplasm) | H2O + Two disacharide linked murein units, pentapeptide corsslinked tripeptide (A2pm->A2pm) (middle of chain) -> Two linked disacharide pentapeptide and tripeptide murein units (uncrosslinked, middle of chain) | periplasm | - | WP_087537786.1 or WP_087541227.1 or WP_087541604.1 or WP_087541605.1 or WP_087542253.1 or WP_087542290.1 or WP_087544442.1 | -
Murein lytic transglycosylase (murein4p3p) (periplasm) | Two linked disacharide tetrapeptide and tripeptide murein units (uncrosslinked, middle of chain) -> N-Acetyl-D-glucosamine(anhydrous)N-Acetylmuramyl-tripeptide + N-Acetyl-D-glucosamine(anhydrous)N-Acetylmuramyl-tetrapeptide | periplasm | - | WP_087540479.1 or WP_087543732.1 | -

Genes: WP_087538107.1, WP_087539027.1, WP_087543036.1, WP_087543278.1, WP_087544548.1, WP_087541626.1, WP_087540255.1, WP_087543821.1, WP_087537786.1, WP_087541227.1, WP_087541604.1, WP_087541605.1, WP_087542253.1, WP_087542290.1, WP_087544442.1, WP_087540479.1, WP_087543732.1

Subsystem: Murein Recycling